AGORA2 Cryocola sp 340MFSha3 1: Urea cycle
Organism: Cryocola sp 340MFSha3 1
7 reactions and 7 genes.

- Acetyl-CoA + L-glutamate => N-acetyl-L-glutamate(2-) + CoA + H+ in the cytosol. N-acetylglutamate synthase (EC 2.3.1.1), encoded by H284_RS0104780.
- 2-acetamido-5-oxopentanoate + NADP+ + phosphate <=> N-acetyl-L-gamma-glutamyl phosphate(3-) + H+ + NADPH in the cytosol. N-acetyl-g-glutamyl-phosphate reductase (EC 1.2.1.38), encoded by H284_RS0104785.
- L-arginine + H2O => Ornithine + Urea in the cytosol. Arginase (EC 3.5.3.1), encoded by H284_RS0112085 or H284_RS0104100.
- Carbamoyl phosphate + Ornithine <=> L-citrulline + H+ + phosphate in the cytosol. ornithine carbamoyltransferase (EC 2.1.3.3), encoded by H284_RS0104765.
- H+ + Ornithine => CO2 + Putrescine in the cytosol. Ornithine Decarboxylase (EC 4.1.1.17), encoded by H284_RS0115680.
- S-Adenosylmethioninamine + Putrescine => 5-Methylthioadenosine + H+ + Spermidine in the cytosol. Spermidine Synthase (EC 2.5.1.16), encoded by H284_RS0115105.
- L-Glutamate 5-semialdehyde => 1-Pyrroline-5-carboxylate + H2O + H+ in the cytosol. L-Glutamate 5-Semialdehyde Dehydratase (Spontaneous), no gene assigned.